One subsystem of EMBL GEMs Nocardia mexicana NBRC 108244, a genome-scale metabolic model of Nocardia mexicana NBRC 108244: 16 reactions and 18 genes.
The model file names no subsystems; reactions are grouped by the subsystem or pathway that their identifiers have in BiGG, VMH, KEGG or MetaCyc, so a group may be only a fragment of its pathway.

- Allantoate + H2O <-> (-)-Ureidoglycolate + Urea in the cytosol. Allantoate amidinohydrolase  reversible (EC 3.5.3.4), encoded by WP_068017587.1 or WP_068021354.1.
- ATP + Alpha-D-Ribose 5-phosphate <-> AMP + H+ + 5-Phospho-alpha-D-ribose 1-diphosphate in the cytosol. Phosphoribosylpyrophosphate synthetase (EC 2.7.6.1), encoded by WP_068020876.1.
- ATP + 5-Phospho-alpha-D-ribose 1-diphosphate -> Diphosphate + 1-(5-Phosphoribosyl)-ATP in the cytosol. ATP phosphoribosyltransferase (EC 2.4.2.17), encoded by WP_068020133.1.
- H2O + 1-(5-Phosphoribosyl)-ATP -> H+ + Diphosphate + 1-(5-Phosphoribosyl)-AMP in the cytosol. Phosphoribosyl-ATP pyrophosphatase (EC 3.6.1.31), encoded by WP_040748524.1.
- H2O + 1-(5-Phosphoribosyl)-AMP -> 1-(5-Phosphoribosyl)-5-[(5-phosphoribosylamino)methylideneamino]imidazole-4-carboxamide in the cytosol. Phosphoribosyl-AMP cyclohydrolase (EC 3.5.4.19), encoded by WP_068017898.1.
- 1-(5-Phosphoribosyl)-5-[(5-phosphoribosylamino)methylideneamino]imidazole-4-carboxamide <-> 5-[(5-phospho-1-deoxyribulos-1-ylamino)methylideneamino]-1-(5-phosphoribosyl)imidazole-4-carboxamide in the cytosol. 1-(5-phosphoribosyl)-5-[(5-phosphoribosylamino)methylideneamino)imidazole-4-carboxamide isomerase (EC 5.3.1.16), encoded by WP_068017907.1.
- L-Glutamine + 5-[(5-phospho-1-deoxyribulos-1-ylamino)methylideneamino]-1-(5-phosphoribosyl)imidazole-4-carboxamide -> 5-Amino-1-(5-Phospho-D-ribosyl)imidazole-4-carboxamide + D-erythro-1-(Imidazol-4-yl)glycerol 3-phosphate + L-Glutamate + H+ in the cytosol. Imidazole-glycerol-3-phosphate synthase (EC 4.1.3.-), encoded by WP_068017904.1.
- D-erythro-1-(Imidazol-4-yl)glycerol 3-phosphate -> H2O + 3-(Imidazol-4-yl)-2-oxopropyl phosphate in the cytosol. Imidazoleglycerol-phosphate dehydratase (EC 4.2.1.19), encoded by WP_068017927.1.
- L-Glutamate + 3-(Imidazol-4-yl)-2-oxopropyl phosphate -> 2-Oxoglutarate + L-Histidinol phosphate in the cytosol. Histidinol-phosphate transaminase (EC 2.6.1.9), encoded by WP_068017928.1 or WP_068022855.1 or WP_084519803.1.
- H2O + L-Histidinol phosphate -> L-Histidinol + Phosphate in the cytosol. Histidinol-phosphatase (EC 3.1.3.15), encoded by WP_068019572.1.
- H2O + L-Histidinol + 2 NAD+ -> 3 H+ + L-Histidine + 2 NADH in the cytosol. Histidinol dehydrogenase (EC 1.1.1.23), encoded by WP_068017930.1.
- L-Histidine -> Ammonium + Urocanate in the cytosol. Histidase r (EC 4.3.1.3), encoded by WP_068017581.1.
- H2O + Urocanate -> 4-Imidazolone-5-propanoate in the cytosol. Urocanase (EC 4.2.1.49), encoded by WP_068017584.1.
- H2O + 4-Imidazolone-5-propanoate -> H+ + N-Formimidoyl-L-glutamate in the cytosol. Imidazolonepropionase (EC 3.5.2.7), encoded by WP_068017593.1.
- 2 H+ + H2O + N-Formimidoyl-L-glutamate -> Ammonia + N-Formyl-L-glutamate in the cytosol. FORGLUIH (EC 3.5.3.13), encoded by WP_068017590.1.
- H2O + N-Formyl-L-glutamate -> Formate + L-Glutamate + 2 H+ in the cytosol. N-Formyl-L-glutamate amidohydrolase (EC 3.5.1.68), no gene assigned.

Subsystem: Histidine metabolism